Glutathione biosynthesis in Pseudobacillus wudalianchiensis

Class: Sulfur metabolism. Proteins placed by automatic annotation (unreviewed entries).

Sub-pathway: glutathione from L-cysteine and L-glutamate
Step 1 of 2: glutamate--cysteine ligase (EC 6.3.2.2); glutathione synthase (EC 6.3.2.3). Genes: gshAB (A8F95_08420, A0A1B9AU15)
  L-cysteine + L-glutamate + ATP = gamma-L-glutamyl-L-cysteine + ADP + phosphate + H(+) [RHEA:13285]
  gamma-L-glutamyl-L-cysteine + glycine + ATP = glutathione + ADP + phosphate + H(+) [RHEA:13557]
